One subsystem of 2763666.3 (emmamglass/ProbioticsAndWomensHealth), a genome-scale metabolic model of Zhenhengia yiwuensis: 37 reactions and 44 genes.
The model file names no subsystems; reactions are grouped by the subsystem or pathway that their identifiers have in BiGG, VMH, KEGG or MetaCyc, so a group may be only a fragment of its pathway.
Gene identifiers with a prefix, such as bpsa:BBU_1201, appear to be sequence matches in KEGG and can belong to other species.

- Nicotinate ribonucleotide + Dimethylbenzimidazole <-> Niacin + alpha-Ribazole 5'-phosphate + H+ in the cytosol. CobT (EC 2.4.2.21), encoded by bpsa:BBU_1201 or ceu:A7L45_18885 or bpl:BURPS1106A_1037.
- H2O + alpha-Ribazole 5'-phosphate -> alpha-Ribazole + Phosphate in the cytosol. alpha-ribazole 5-phosphate phosphatase (EC 3.1.3.73), encoded by thep:DYI95_010310 or ctyk:CTK_C25590.
- alpha-Ribazole + Adenosylcobinamide-GDP <-> Calomide + H+ + GMP in the cytosol. Cobs (EC 2.7.8.26), encoded by ctc:CTC_00719.
- Cbl + ATP <-> Triphosphate + Calomide in the cytosol. Atp:Cob(I)Alamin Co-Beta-Adenosyltransferase (EC 2.5.1.17), encoded by cew:EKH84_01685 or tto:Thethe_02117 or cle:Clole_2957.
- Cobinamide + ATP <-> Triphosphate + Adenosyl cobinamide in the cytosol. ATP:cobinamide Cobeta-adenosyltransferase (EC 2.5.1.17), encoded by tto:Thethe_02117 or cle:Clole_2957.
- Cob(I)yrinate diamide + ATP <-> Adenosyl cobyrinate diamide + Triphosphate in the cytosol. ATP:cob(I)yrinic acid-a,c-diamide Cobeta-adenosyltransferase (EC 2.5.1.17), encoded by tto:Thethe_02117 or cle:Clole_2957.
- Adenosyl cobyrinate diamide + 4 H2O + 4 ATP + 4 L-Glutamine <-> Adenosylcobyric acid + 4 ADP + 4 Phosphate + 4 L-Glutamate + 4 H+ in the cytosol. adenosylcobyric acid synthase (glutamine-hydrolysing) (EC 6.3.5.10), encoded by gfe:Gferi_24205.
- Cobyrinate + 2 H2O + 2 ATP + 2 L-Glutamine <-> Cob(II)yrinate diamide + 2 ADP + 2 Phosphate + 2 L-Glutamate + 2 H+ in the cytosol. Cobyrinate:L-Glutamine Amido-Ligase (Adp-Forming) (EC 6.3.5.11), encoded by ded:DHBDCA_p750.
- Hydrogenobyrinate + 2 H2O + 2 ATP + 2 L-Glutamine <-> Hydrogenobyrinate diamide + 2 ADP + 2 Phosphate + 2 L-Glutamate + 2 H+ in the cytosol. rxn06887 (EC 6.3.5.9), encoded by ded:DHBDCA_p750.
- (R)-1-Aminopropan-2-yl phosphate + Adenosylcobyric acid + ATP <-> ADP + Phosphate + H+ + Adenosyl cobinamide phosphate in the cytosol. Adenosylcobinamide-Phosphate Synthase (EC 6.3.1.10), encoded by abut:Ami103574_09190.
- Adenosyl cobinamide + GTP <-> GDP + Adenosyl cobinamide phosphate + H+ in the cytosol. rxn04413 (EC 2.7.1.156), encoded by gav:C5O27_22060 or aoe:Clos_2210.
- GTP + Adenosyl cobinamide phosphate <-> Adenosylcobinamide-GDP + PPi in the cytosol. Adenosyl cobinamide phosphate guanyltransferase (EC 2.7.7.62), encoded by gav:C5O27_22060 or aoe:Clos_2210.
- Adenosyl cobinamide + ATP <-> Adenosyl cobinamide phosphate + ADP + H+ in the cytosol. Adenosyl cobinamide kinase (EC 2.7.1.156), encoded by gav:C5O27_22060 or aoe:Clos_2210.
- 1-Aminopropan-2-ol + ATP + Adenosylcobyric acid <-> ADP + Phosphate + H+ + Adenosyl cobinamide in the cytosol. adenosylcobyric acid:(R)-1-aminopropan-2-ol ligase (ADP-forming) (EC 6.3.1.10), encoded by abut:Ami103574_09190.
- Precorrin 6B + 2 S-Adenosyl-L-methionine <-> Precorrin 8 + CO2 + 2 S-Adenosyl-homocysteine + 2 H+ in the cytosol. S-Adenosyl-L-Methionine:1-Precorrin-6Y C5,15-Methyltransferase (C-12-Decarboxylating) (EC 2.1.1.132), encoded by cpy:Cphy_1379 or drs:DEHRE_14470.
- Cobalt-precorrin 5B + S-Adenosyl-L-methionine <-> Cobalt-precorrin 6 + S-Adenosyl-homocysteine + H+ in the cytosol. S-Adenosyl-L-Methionine:Cobalt-Precorrin-5B (C1)-Methyltransferase (EC 2.1.1.195), encoded by drs:DEHRE_14530 or pth:PTH_0951 or fpr:FP2_02770 or fpa:FPR_29210.
- Precorrin 5 + H2O + S-Adenosyl-L-methionine <-> Precorrin 6A + S-Adenosyl-homocysteine + Acetate + 2 H+ in the cytosol. Precorrin 5 <=> Precorrin 6X (EC 2.1.1.152), encoded by mbry:B1812_16085.
- Precorrin 3B + S-Adenosyl-L-methionine <-> Precorrin 4 + S-Adenosyl-homocysteine + 2 H+ in the cytosol. S-Adenosyl-L-methionine:precorrin-3B C17-methyltransferase (EC 2.1.1.131), encoded by fgo:C4N16_00305 or blau:DQQ01_09625.
- Cobalt-precorrin 3 + S-Adenosyl-L-methionine <-> Cobalt-precorrin 4 + S-Adenosyl-homocysteine + H+ in the cytosol. precorrin-3B C17-methyltransferase (EC 2.1.1.131), encoded by fgo:C4N16_00305 or blau:DQQ01_09625.
- 2 S-Adenosyl-L-methionine + UroporphyrinogenIII <-> 2 S-Adenosyl-homocysteine + H+ + Precorrin 2 in the cytosol. Uroporphyrinogen Methyltransferase (EC 2.1.1.107), encoded by psor:RSJ16_16220.
- S-Adenosyl-L-methionine + Precorrin 4 <-> Precorrin 5 + S-Adenosyl-homocysteine + H+ in the cytosol. S-adenosyl-L-methionine:precorrin-4 C11 methyltransferase (EC 2.1.1.133), encoded by amic:Ami3637_15815.
- S-Adenosyl-L-methionine + Cobalt-precorrin 4 <-> S-Adenosyl-homocysteine + Cobalt-precorrin 5 in the cytosol. Precorrin-4 C11-Methyltransferase (EC 2.1.1.133), encoded by amic:Ami3637_15815.
- S-Adenosyl-L-methionine + Precorrin 2 <-> Precorrin 3A + S-Adenosyl-homocysteine + H+ in the cytosol. S-Adenosyl-L-methionine:precorrin-4 C20-methyltransferase (EC 2.1.1.130), encoded by ccl:Clocl_3595.
- S-Adenosyl-L-methionine + Cobalt-precorrin 2 <-> Cobalt-factor III + S-Adenosyl-homocysteine + H+ in the cytosol. S-adenosyl-L-methionine:cobalt-factor-II C20-methyltransferase (EC 2.1.1.151), encoded by ccl:Clocl_3595.
- Cobalt-precorrin 5 + H2O <-> H+ + Acetaldehyde + Cobalt-precorrin 5B in the cytosol. Cobalt-Precorrin5A Hydrolase (EC 3.7.1.12), encoded by cpy:Cphy_1377.
- Precorrin 2 + NAD <-> NADH + 2 H+ + Sirohydrochlorin in the cytosol. S-Adenosyl-L-methionine:uroporphyrin-III C-methyltransferase (EC 1.3.1.76), encoded by psor:RSJ16_16200.
- Sirohydrochlorin + Fe2+ <-> Siroheme + 2 H+ in the cytosol. Sirohydrochlorin Ferrochelatase (EC 4.99.1.4), encoded by psor:RSJ16_16200.
- Co2+ + Sirohydrochlorin <-> Cobalt-precorrin 2 + 2 H+ in the cytosol. Anaerobic Cobalt Chelatase (EC 4.99.1.3), encoded by kal:KALB_1452 or vbc:C5Q97_14600 or roc:HF520_11960 or sip:N597_05005.
- CoproporphyrinogenIII + 2 S-Adenosyl-L-methionine <-> ProtoporphyrinogenIX + 2 5'-Deoxyadenosine + 2 CO2 + 2 L-Methionine in the cytosol. Coproporphyrinogen-Iii:S-Adenosyl-L-Methionine Oxidoreductase(Decarboxylating) (EC 1.3.98.3, 1.3.99.22), encoded by aft:BBF96_06640 or fmo:C4N19_07985 or cpro:CPRO_25810 or fte:Fluta_1348.
- L-Glutamate1-semialdehyde <-> 5-Aminolevulinate in the cytosol. (S)-4-Amino-5-oxopentanoate 4,5-aminomutase (EC 5.4.3.8), encoded by tsg:HLK68_10085.
- 2 5-Aminolevulinate -> Porphobilinogen + 2 H2O + H+ in the cytosol. 5-Aminolevulinate hydro-lyase(adding 5-aminolevulinate and (EC 4.2.1.24), encoded by phx:KGNDJEFE_01185.
- H2O + 4 Porphobilinogen -> 4 NH3 + Hydroxymethylbilane in the cytosol. (4-[2-carboxyethyl]-3-[carboxymethyl]pyrrol-2-yl)methyltransferase (hydrolysing) (EC 2.5.1.61, 4.3.1.8), encoded by tur:AT726_10170.
- Hydroxymethylbilane <-> UroporphyrinogenIII + H2O in the cytosol. Hydroxymethylbilane hydro-lyase(cyclizing) (EC 4.2.1.75), encoded by psor:RSJ16_16220.
- L-Threonine phosphate + H+ -> CO2 + (R)-1-Aminopropan-2-yl phosphate in the cytosol. L-threonine-O-3-phosphate carboxy-lyase (EC 4.1.1.81), encoded by amij:EQM06_06485.
- Mg + Protoporphyrin + H2O + ATP <-> Mg-protoporphyrin IX + ADP + Phosphate + 3 H+ in the cytosol. Magnesium-protoporphyrin IX chelatase (EC 6.6.1.1), encoded by tid:Thein_1998 or mka:MK0192.
- O2 + 4 H+ + 4 Fe2+ <-> 4 fe3 + 2 H2O in the cytosol. Ferroxidase, Iron Ii:Oxygen Oxidoreductase (EC 1.16.3.1), encoded by rub:GBA63_20185.
- Protochlorophyllide + H2O + ATP + H+ <-> Chlorophyllide + ADP + Phosphate in the cytosol. Atp-Dependent Ferredoxin:Protochlorophyllide-A 7,8-Oxidoreductase (EC 1.18.-.-, 1.3.7.7), encoded by bsb:Bresu_3067.

Subsystem: Porphyrin and chlorophyll metabolism